MapMan bin: Coenzyme metabolism > iron-sulfur cluster assembly machinery > plastidial SUF system > assembly phase > SUF-SE sulfur transfer complex > cysteine desulfurase component NFS2
Species: Populus trichocarpa
Database: MapMan bin assignment (PLAZA 5.0)
Identifier: 7.11.1.1.2.1
Parent bin: Coenzyme metabolism > iron-sulfur cluster assembly machinery > plastidial SUF system > assembly phase > SUF-SE sulfur transfer complex

Genes assigned to this bin (1):
- LOC7454888 (cysteine desulfurase 1, chloroplastic)
